Organism: Lotus japonicus
Source: MapMan bin assignment (MapMan store resource 543)

2-isopropylmalate synthase activity (6):
lotjagi1g1v0613100, lotjagi1g1v0613300, lotjagi1g1v0613400, lotjagi4g1v0389000, lotjagi5g1v0362600, lotjagi6g1v0359500

Isopropylmalate isomerase heterodimer (3):
lotjagi3g1v0358800, lotjagi6g1v0010200, lotjagi5g1v0163200

3-isopropylmalate dehydrogenase (1):
lotjagi3g1v0006000

MapMan bin: Amino acid metabolism > pyruvate group amino acid biosynthesis > pyruvate-derived amino acids > leucine
Identifier: 4.3.2.5
Parent bin: Amino acid metabolism > pyruvate group amino acid biosynthesis > pyruvate-derived amino acids
Child terms with annotated genes: Amino acid metabolism > pyruvate group amino acid biosynthesis > pyruvate-derived amino acids > leucine > 2-isopropylmalate synthase activity (6); Amino acid metabolism > pyruvate group amino acid biosynthesis > pyruvate-derived amino acids > leucine > isopropylmalate isomerase heterodimer (3); Amino acid metabolism > pyruvate group amino acid biosynthesis > pyruvate-derived amino acids > leucine > 3-isopropylmalate dehydrogenase (1)
